Pathway: Polyketide sugar unit biosynthesis - Methylacidiphilum caldifontis
KEGG pathway mcao00523
Organism: Methylacidiphilum caldifontis (Prokaryotes > Bacteria > Verrucomicrobiota > Methylacidiphilum)
Projected from a reference pathway through KEGG orthologs, so not all of it need apply to this organism.
Class: Metabolism > Metabolism of terpenoids and polyketides

## dTDP-L-Rha biosynthesis, Glc-1P => dTDP-L-Rha (module M00793, partly present)
1. D-Glucose 1-phosphate => dTDP-glucose. dTTP + D-Glucose 1-phosphate <=> Diphosphate + dTDP-glucose (R02328, EC 2.7.7.24). Catalysed by glucose-1-phosphate thymidylyltransferase: IT6_05645, rfbA (IT6_06070); UDP-N-acetylglucosamine diphosphorylase / glucose-1-phosphate thymidylyltransferase / UDP-N-acetylgalactosamine diphosphorylase / glucosamine-1-phosphate N-acetyltransferase / galactosamine-1-phosphate N-acetyltransferase: IT6_01180.
2. dTDP-glucose => dTDP-4-oxo-6-deoxy-D-glucose. dTDP-glucose <=> dTDP-4-oxo-6-deoxy-D-glucose + H2O (R06513, EC 4.2.1.46). Catalysed by dTDP-glucose 4,6-dehydratase: IT6_00160, rfbB (IT6_06075).
3. dTDP-4-oxo-6-deoxy-D-glucose <=> dTDP-4-dehydro-beta-L-rhamnose (R06514, EC 5.1.3.13). Catalysed by dTDP-4-dehydrorhamnose 3,5-epimerase: rfbC (IT6_03965).
4. dTDP-4-dehydro-beta-L-rhamnose => dTDP-L-rhamnose. Reaction R02777. No gene is listed for this step.

## Compounds on the reference map, across all species
D-Glucose 1-phosphate; dTDP-4-dehydro-beta-L-rhamnose; dTDP-glucose; dTDP-6-deoxy-beta-L-talose; dTDP-L-rhamnose; dTDP-4-amino-4,6-dideoxy-D-glucose; dTDP-D-glucuronate; dTDP-3,4-dioxo-2,6-dideoxy-D-glucose; dTDP-D-fucose; dTDP-4-dimethylamino-4,6-dideoxy-5-C-methyl-D-allose; dTDP-4-oxo-5-C-methyl-L-rhamnose; dTDP-4-amino-4,6-dideoxy-5-C-methyl-D-allose; dTDP-4-oxo-6-deoxy-D-glucose; dTDP-3-oxo-6-deoxy-D-glucose; dTDP-3-oxo-4,6-dideoxy-D-glucose; dTDP-3-amino-3,4,6-trideoxy-D-glucose; dTDP-D-desosamine; dTDP-6-deoxy-D-allose; dTDP-3-methyl-4-oxo-2,6-dideoxy-L-allose; dTDP-L-mycarose; Maltol; dTDP-L-megosamine; dTDP-L-olivose; dTDP-L-oleandrose; dTDP-4-oxo-2,6-dideoxy-D-glucose; dTDP-3-amino-3,6-dideoxy-D-glucose; dTDP-4-oxo-6-deoxy-D-allose; dTDP-4-oxo-2,6-dideoxy-L-mannose; dTDP-4-oxo-2,6-dideoxy-D-allose; dTDP-D-mycaminose; dTDP-3-amino-2,3,6-trideoxy-4-keto-D-glucose; dTDP-5-dimethyl-L-lyxose; dTDP-3-oxo-2,6-dideoxy-D-glucose; dTDP-2,6-dideoxy-D-kanosamine; dTDP-D-angolosamine; dTDP-4-oxo-2,3,6-trideoxy-D-glucose; dTDP-4-amino-2,3,4,6-tetradeoxy-D-glucose; dTDP-D-forosamine; dTDP-3-methyl-4-oxo-2,6-dideoxy-D-glucose; dTDP-3-amino-3,6-dideoxy-alpha-D-galactopyranose; dTDP-3-dimethylamino-3,6-dideoxy-alpha-D-galactopyranose; dTDP-3-dehydro-6-deoxy-alpha-D-galactopyranose; dTDP-3-acetamido-3,6-dideoxy-alpha-D-galactopyranose; dTDP-alpha-D-fucofuranose; dTDP-3-O-methyl-4-oxo-2,6-dideoxy-L-mannose; dTDP-3-N,N-dimethylamino-2,3,6-trideoxy-4-keto-D-glucose; dTDP-3-N,N-dimethylamino-4-oxo-2,3,6-trideoxy-L-allose; dTDP-4-hydroxyamino-4,6-dideoxy-alpha-D-glucose; dTDP-4-deoxy-4-thio-alpha-D-digitoxose; dTDP-3-O-methyl-beta-L-rhamnose; dTDP-4-oxo-alpha-D-xylose; dTDP-4-oxo-2-deoxy-alpha-D-pentos-2-ene; dTDP-4-oxo-2-deoxy-beta-L-xylose; dTDP-4-amino-2,4-dideoxy-beta-L-xylose; dTDP-4-methylamino-2,4-dideoxy-beta-L-xylose; dTDP-4-ethylamino-3-O-methyl-2,4-dideoxy-L-threo-pentopyranose; dTDP-3-methyl-4-oxo-alpha-D-ribopyranose; dTDP-madurosamine

## Related pathways
* Novobiocin biosynthesis; Amino sugar and nucleotide sugar metabolism; Streptomycin biosynthesis
